Adenosylcobalamin biosynthesis in Hymenobacter wooponensis

Class: Cofactor biosynthesis. Proteins placed by automatic annotation (unreviewed entries).

Sub-pathway: adenosylcobalamin from cob(II)yrinate a,c-diamide
Step 2 of 7: corrinoid adenosyltransferase (EC 2.5.1.17). Genes: EU557_18350 (A0A4Z0MH99)
  2 cob(II)alamin + reduced [electron-transfer flavoprotein] + 2 ATP = 2 adenosylcob(III)alamin + 2 triphosphate + oxidized [electron-transfer flavoprotein] + 3 H(+) [RHEA:28671]
  2 cob(II)yrinate a,c diamide + reduced [electron-transfer flavoprotein] + 2 ATP = 2 adenosylcob(III)yrinate a,c-diamide + 2 triphosphate + oxidized [electron-transfer flavoprotein] + 3 H(+) [RHEA:11528]
Step 7 of 7: adenosylcobinamide-GDP ribazoletransferase (EC 2.7.8.26). Genes: cobS (EU557_11895, A0A4Z0MNL3)
  alpha-ribazole + adenosylcob(III)inamide-GDP = adenosylcob(III)alamin + GMP + H(+) [RHEA:16049]
  alpha-ribazole 5'-phosphate + adenosylcob(III)inamide-GDP = adenosylcob(III)alamin 5'-phosphate + GMP + H(+) [RHEA:23560]
